Organism: Neomesorhizobium albiziae. Proteins placed by automatic annotation (unreviewed entries).

Sub-pathway: L-threonine from L-aspartate
Step 1 of 5: aspartate kinase (EC 2.7.2.4). Genes: SAMN04488498_10316 (A0A1I3X8P4)
  L-aspartate + ATP = 4-phospho-L-aspartate + ADP [RHEA:23776]
Step 2 of 5: aspartate-semialdehyde dehydrogenase (EC 1.2.1.11). Genes: asd (SAMN04488498_104119, A0A1I3Y136)
  L-aspartate 4-semialdehyde + phosphate + NADP(+) = 4-phospho-L-aspartate + NADPH + H(+) [RHEA:24284]
Step 4 of 5: homoserine kinase (EC 2.7.1.39). Genes: thrB (SAMN04488498_12046, A0A1I4DXW9)
  L-homoserine + ATP = O-phospho-L-homoserine + ADP + H(+) [RHEA:13985]
Step 5 of 5: threonine synthase (EC 4.2.3.1). Genes: SAMN04488498_12038 (A0A1I4DWW4)
  O-phospho-L-homoserine + H2O = L-threonine + phosphate [RHEA:10840]

Not placed at a step:
Other members. Genes: SAMN04488498_12345 (A0A1I4E8A6)

Pathway: L-threonine biosynthesis (amino-acid biosynthesis) in Neomesorhizobium albiziae.
